Organism: Bacteroides xylanisolvens XB1A
Category: Metabolite Pathway / Metabolic
Propagated by homology from SMP0002054

## Description
Spermidine is formed from decarboxy-SAM and putrescine by catalyzing spermidine synthase (also knowns as polyamine aminopropyltransferase). The source of putrescine is transported from outside of cell by putrescine/spermidine ABC transporter. Decarboxy-SAM comes from S-Adenosylmethionine with catalyzation of adenosylmethionine decarboxylase and cofactors: pyruvic acid and magnesium. The other product of the aminopropyltransferase reaction is S-methyl-5'-thioadenosine (MTA), which can be recycled back to L-methionine in many organisms, but not in E. coli. Inhibition of E. coli adenosylmethionine decarboxylase by spermidine appears to be the most significant regulator of polyamine biosynthesis, probably limiting it when the intracellular spermidine concentration becomes excessive. In E. coli most intracellular spermidine is bound to nucleic acids and phospholipids. (EcoCyc)

## Proteins
Spermidine/putrescine import ATP-binding protein PotA; Spermidine/putrescine-binding periplasmic protein

## Genes in the diagram
potA, BXY_00230, BXY_00240, BXY_23370, BXY_15710

## Compounds and other labels in the diagram
5'-Methylthioadenosine; Adenosine diphosphate; Adenosine triphosphate; Biotin; Carbon dioxide; Decarboxy-SAM; Hydrogen Ion; Magnesium; Phosphate; Protein; Putrescine; Pyruvic acid; S-Adenosylmethionine; Spermidine; Water

Pathway: Spermidine Biosynthesis I (SMP0469207)